Tetrahydrofolate interconversion in Anaplasma centrale str. Israel

Class: One-carbon metabolism. Proteins placed by automatic annotation (unreviewed entries).

Member: glycine hydroxymethyltransferase (EC 2.1.2.1); D-alanine 2-hydroxymethyltransferase (EC 2.1.2.7). Genes: glyA (ACIS_01111, D1ASX7)
  (6R)-5,10-methylene-5,6,7,8-tetrahydrofolate + glycine + H2O = (6S)-5,6,7,8-tetrahydrofolate + L-serine [RHEA:15481]
  (6R)-5,10-methylene-5,6,7,8-tetrahydrofolate + D-alanine + H2O = 2-methylserine + (6S)-5,6,7,8-tetrahydrofolate [RHEA:10064]
Member: methylenetetrahydrofolate dehydrogenase (NADP(+)) (EC 1.5.1.5); methenyltetrahydrofolate cyclohydrolase (EC 3.5.4.9). Genes: folD (ACIS_01098, D1ASW5)
  (6R)-5,10-methylene-5,6,7,8-tetrahydrofolate + NADP(+) = (6R)-5,10-methenyltetrahydrofolate + NADPH [RHEA:22812]
  (6R)-5,10-methenyltetrahydrofolate + H2O = (6R)-10-formyltetrahydrofolate + H(+) [RHEA:23700]
